EMBL GEMs Desulfonatronospira thiodismutans ASO3 1: Exchange and demand reactions
Organism: Desulfonatronospira thiodismutans ASO3 1
119 reactions.

Boundary reactions, extracellular space, both ways: H2O; H+; L-Leucine; 3-Methylbutanoic acid; L-alanine-D-glutamate-meso-2,6-diaminoheptanedioate; 4-Aminobenzoate; 4-Hydroxybenzoate; Chloride; L-alanine-D-glutamate-meso-2,6-diaminoheptanedioate-D-alanine; Acetaldehyde; Acetate; Choline; Phosphate; Ammonium; Adenine; D-Alanyl-D-alanine; L-Asparagine; D-Alanine; L-Glutamine; L-Arginine; N-Acetyl-D-glucosamine(anhydrous)N-Acetylmuramic acid; Fe3+; L-Lysine; Ornithine; Arsenite; Arsenate; Potassium; L-Proline; Methanol; Butanol; Butyrate (n-C4:0); Calcium; Chorismate; N,N'-diacetylchitobiose; Citrate; Magnesium; Mn2+; Co2+; Zinc; Succinate; Formate; Oxalate; CO2; Cu2+; O2; Decanoate (n-C10:0); Dodecanoate (n-C12:0); 2-Dehydro-3-deoxy-D-gluconate; D-Lactate; Outer Membrane Cytochrome c type oxidized (low potential); Outer Membrane Cytochrome c type reduced 1(low potential); D-Galacturonate; Hexadecanoate (n-C16:0); Hexadecenoate (n-C16:1); Octadecanoate (n-C18:0); Octadecenoate (n-C18:1); Tetradecanoate (n-C14:0); Ethanolamine; Ethanol; H2; Fe2+; Enterochelin; Fe-enterobactin; D-Fructose; Fumarate; Sn-Glycero-3-phosphoethanolamine; D-Glucuronate; Glycine betaine; Glycolate; Glycerol; 3-hydroxy tetradecanoate (n-C14:0); 4-Amino-4-deoxy-L-arabinose modified core oligosaccharide lipid A (G. metallireducens, variant 1); 4-Amino-4-deoxy-L-arabinose modified core oligosaccharide lipid B (G. metallireducens, variant 1); 4-Amino-4-deoxy-L-arabinose modified core oligosaccharide lipid A (G. metallireducens, variant 2); Guanine; Hydrogen sulfide; Protoheme; 4-Hydroxyphenylacetate; Taurine; Indole 3 acetaldehyde; L-Isoleucine; KDO(2)-lipid IV(A); KDO(2)-lipid IV(B); KDO(2)-lipid (A); KDO(2)-lipid (B); L-Lactate; Maltoheptaose; D-Mannose; Molybdate; Methanesulfonate; Nitrite; Nitrate; Nitric oxide; Undecaprenyl diphosphate galactose-rhamnose-mannose-abequose-acetyl; Octanoate (n-C8:0); Phenylacetic acid; (R)-Pantothenate; Propionate (n-C3:0); Pyruvate; Sulfate; L-Valine; Spermidine; Urea; Salmochelin-S4-Fe-III; Salmochelin-S4; Sulfite; Sulfur; Thiamin; Toluene; Thiosulfate; Tetradecenoate (n-C14:1); Xanthine; L-Xylulose.

Boundary reactions, cytosol, leaves the system: 2-Octaprenyl-6-hydroxyphenol; 4-Hydroxy-benzyl alcohol; 5'-deoxyribose; Bis-molybdopterin guanine dinucleotide; Lipoate (protein bound); Siroheme.